EMBL GEMs Sulfurospirillum deleyianum DSM 6946: Reactions with no subsystem
Organism: Sulfurospirillum deleyianum DSM 6946
11 reactions and 8 genes.

- NAD+ + 1-Propanol <=> H+ + NADH + Propanal in the cytosol. Alcohol dehydrogenase (propanol) (EC 1.1.1.202), encoded by WP_012856369.1.
- Arsenate + Reduced thioredoxin => Arsenite + H2O + Oxidized thioredoxin in the cytosol. Arsenate reductase (thioredoxin) (EC 1.20.4.4), encoded by WP_012857941.1.
- Oxidized glutathione + 2 H2O <=> 2 Reduced glutathione + Hydrogen peroxide in the extracellular space. Glutathione peroxidase, encoded by WP_041666529.1.
- 5-Formamido-1-(5-phospho-D-ribosyl)imidazole-4-carboxamide => H2O + IMP in the cytosol. IMP cyclohydrolase (EC 3.5.4.10), encoded by WP_012857207.1.
- CTP + 3-Deoxy-D-manno-2-octulosonate => CMP-3-deoxy-D-manno-octulosonate + Diphosphate in the cytosol. KDOCT (EC 2.7.7.38), encoded by WP_012857124.1.
- 2 Reduced glutathione + S-Sulfo-L-cysteine <=> L-Cysteine + Oxidized glutathione + H+ + Sulfite in the cytosol. SCYSSL, no gene assigned.
- L-Cysteine + H+ + NADPH => L-Alanine + Hydrogen sulfide + NADP+ in the cytosol. Cysteine lyase (nadph), encoded by WP_012855832.1.
- 0.000215957 10-Formyltetrahydrofolate + 0.497466 L-Alanine + 0.000215957 S-Adenosyl-L-methionine + 0.286451 L-Arginine + 0.233442 L-Asparagine + 0.233442 L-Aspartate + 52.4155 ATP + 0.00504062 Calcium + 0.00504062 Chloride + 0.000557809 CoA + 9.68419e-05 Co2+ + 0.129292 CTP + 0.000686609 Cu2+ + 0.0886878 L-Cysteine + 0.0253397 DATP + 0.0261638 DCTP + 0.0261638 DGTP + 0.0253397 DTTP + 0.000215957 FAD + 0.00650293 Fe2+ + 0.00756142 Fe3+ + 0.254849 L-Glutamine + 0.254849 L-Glutamate + 0.59329 Glycine + 0.208303 GTP + 47.0666 H2O + 0.0917461 L-Histidine + 0.281354 L-Isoleucine + 0.189029 Potassium + 0.436303 L-Leucine + 0.332324 L-Lysine + 0.148832 L-Methionine + 0.00840103 Magnesium + 0.000215957 5,10-Methylenetetrahydrofolate + 0.000669178 Mn2+ + 9.68419e-05 Menaquinol 8 + 0.00177318 NAD+ + 0.000432883 NADP+ + 0.179414 L-Phenylalanine + 0.214074 L-Proline + 0.000215957 Pyridoxal 5'-phosphate + 0.000215957 Riboflavin + 0.208977 L-Serine + 0.004201 Sulfate + 0.000215957 5,6,7,8-Tetrahydrofolate + 0.000215957 Thiamine diphosphate + 0.245675 L-Threonine + 0.0550478 L-Tryptophan + 0.133541 L-Tyrosine + 0.0968419 Undecaprenyl-diphospho-N-acetylmuramoyl-(N-acetylglucosamine)-L-ala-D-glu-meso-2,6-diaminopimeloyl-D-ala-D-ala + 0.139553 UTP + 0.409798 L-Valine + 0.000330231 Zinc => 52.2462 ADP + 52.2462 H+ + 52.242 Phosphate + 0.749462 Diphosphate in the cytosol. Biomass reaction, no gene assigned.
- 8 H+ + Sulfite + 3 Ferredoxin (reduced form 4:2) => 3 H2O + Hydrogen sulfide + 3 Ferredoxin (oxidized form 4:2) in the cytosol. Sulfite reductase (ferredoxin dependent), no gene assigned.
- CoA + Pyruvate + Ferredoxin (oxidized form 4:2) <=> Acetyl-CoA + CO2 + H+ + Ferredoxin (reduced form 4:2) in the cytosol. Pyruvate synthase, encoded by WP_012857661.1.
- H+ + NADH + 2 NADP+ + Ferredoxin (reduced form 4:2) => NAD+ + 2 NADPH + Ferredoxin (oxidized form 4:2) in the cytosol. Ferredoxin : nadp reductase, encoded by WP_012857063.1.

Genes: WP_012856369.1, WP_012857941.1, WP_012855832.1, WP_012857063.1, WP_041666529.1, WP_012857207.1, WP_012857124.1, WP_012857661.1